# Amino sugar and nucleotide sugar metabolism - Rhizobium binae
KEGG pathway rbq00520
Organism: Rhizobium binae (Prokaryotes > Bacteria > Alphaproteobacteria > Rhizobium)
Derived from the reference map by orthology, which does not show that the pathway is active here.
Class: Metabolism > Glycan biosynthesis and metabolism

UDP-MurNAc biosynthesis, Fru-6P => UDP-MurNAc (module M00995, complete in this genome)
1. D-Fructose 6-phosphate => D-Glucosamine 6-phosphate. L-Glutamine + D-Fructose 6-phosphate <=> L-Glutamate + D-Glucosamine 6-phosphate (R00768, EC 2.6.1.16). Catalysed by glutamine---fructose-6-phosphate transaminase (isomerizing): glmS (J2J99_11000), J2J99_21510, glmS (J2J99_30195), glmS (J2J99_32225).
2. D-Glucosamine 6-phosphate <=> alpha-D-Glucosamine 1-phosphate. alpha-D-Glucosamine 1-phosphate <=> D-Glucosamine 6-phosphate (R02060, EC 5.4.2.10). Catalysed by phosphoglucosamine mutase: J2J99_18320.
3. alpha-D-Glucosamine 1-phosphate => N-Acetyl-alpha-D-glucosamine 1-phosphate. Acetyl-CoA + alpha-D-Glucosamine 1-phosphate <=> CoA + N-Acetyl-alpha-D-glucosamine 1-phosphate (R05332, EC 2.3.1.157). Catalysed by bifunctional UDP-N-acetylglucosamine pyrophosphorylase / glucosamine-1-phosphate N-acetyltransferase: glmU (J2J99_10995).
4. N-Acetyl-alpha-D-glucosamine 1-phosphate => UDP-N-acetyl-alpha-D-glucosamine. UTP + N-Acetyl-alpha-D-glucosamine 1-phosphate <=> Diphosphate + UDP-N-acetyl-alpha-D-glucosamine (R00416, EC 2.7.7.23). Catalysed by bifunctional UDP-N-acetylglucosamine pyrophosphorylase / glucosamine-1-phosphate N-acetyltransferase: glmU.
5. UDP-N-acetyl-alpha-D-glucosamine => UDP-N-acetyl-3-(1-carboxyvinyl)-D-glucosamine. Phosphoenolpyruvate + UDP-N-acetyl-alpha-D-glucosamine <=> UDP-N-acetyl-3-(1-carboxyvinyl)-D-glucosamine + Orthophosphate (R00660, EC 2.5.1.7). Catalysed by UDP-N-acetylglucosamine 1-carboxyvinyltransferase: murA (J2J99_03055).
6. UDP-N-acetyl-3-(1-carboxyvinyl)-D-glucosamine => UDP-N-acetylmuramate. UDP-N-acetylmuramate + NAD+ <=> UDP-N-acetyl-3-(1-carboxyvinyl)-D-glucosamine + NADH + H+ (R03191, EC 1.3.1.98). Catalysed by UDP-N-acetylmuramate dehydrogenase: murB (J2J99_14990). Alternatively: UDP-N-acetylmuramate + NADP+ <=> UDP-N-acetyl-3-(1-carboxyvinyl)-D-glucosamine + NADPH + H+ (R03192, EC 1.3.1.98). Catalysed by UDP-N-acetylmuramate dehydrogenase: murB.

UDP-Glc biosynthesis, Glc => UDP-Glc (module M00549, complete in this genome)
1. alpha-D-Glucose => alpha-D-Glucose 6-phosphate. ATP + alpha-D-Glucose <=> ADP + alpha-D-Glucose 6-phosphate (R01786, EC 2.7.1.2). Catalysed by glucokinase: J2J99_01075, J2J99_28500.
2. alpha-D-Glucose 6-phosphate <=> D-Glucose 1-phosphate. D-Glucose 1-phosphate <=> alpha-D-Glucose 6-phosphate (R00959, EC 5.4.2.2). Catalysed by phosphoglucomutase: J2J99_19075.
3. D-Glucose 1-phosphate <=> UDP-glucose. UTP + D-Glucose 1-phosphate <=> Diphosphate + UDP-glucose (R00289, EC 2.7.7.9). Catalysed by UTP--glucose-1-phosphate uridylyltransferase: galU (J2J99_18880).

UDP-Xyl/L-Ara biosynthesis, UDP-Glc => UDP-Xyl => UDP-L-Ala (module M00997, complete in this genome)
1. UDP-glucose => UDP-glucuronate. UDP-glucose + H2O + 2 NAD+ <=> UDP-glucuronate + 2 NADH + 2 H+ (R00286, EC 1.1.1.22). Catalysed by UDPglucose 6-dehydrogenase: J2J99_16935.
2. UDP-glucuronate => UDP-D-xylose. UDP-glucuronate <=> UDP-D-xylose + CO2 (R01384, EC 4.1.1.35). Catalysed by UDP-glucuronate decarboxylase: J2J99_00360, J2J99_16725, J2J99_32975.
3. UDP-D-xylose <=> UDP-L-arabinose. UDP-L-arabinose <=> UDP-D-xylose (R01473, EC 5.1.3.5). Catalysed by UDP-arabinose 4-epimerase: galE (J2J99_00365).

UDP-MurNAc biosynthesis, anhMurNAc => UDP-MurNAc (module M00996, partly present)
1. 1,6-Anhydro-N-acetyl-beta-muramate => N-Acetylmuramic acid 6-phosphate. ATP + 1,6-Anhydro-N-acetyl-beta-muramate + H2O <=> ADP + N-Acetylmuramic acid 6-phosphate (R12755, EC 2.7.1.170). Catalysed by anhydro-N-acetylmuramic acid kinase: J2J99_11840.
2. N-Acetylmuramic acid 6-phosphate => N-Acetylmuramate. Reaction R11785. No gene is listed for this step.
3. N-Acetylmuramate => N-Acetylmuramic acid alpha-1-phosphate. N-Acetylmuramate + ATP <=> N-Acetylmuramic acid alpha-1-phosphate + ADP (R11024, EC 2.7.1.221). Catalysed by N-acetylmuramate 1-kinase: tsaE (J2J99_00150).
4. N-Acetylmuramic acid alpha-1-phosphate => UDP-N-acetylmuramate. N-Acetylmuramic acid alpha-1-phosphate + UTP <=> UDP-N-acetylmuramate + Diphosphate (R11025, EC 2.7.7.99). Catalysed by N-acetyl-alpha-D-muramate 1-phosphate uridylyltransferase: J2J99_00145.

GDP-Man biosynthesis, Man => GDP-Man (module M01015, partly present)
1. D-Mannose => D-Mannose 6-phosphate. Reaction R01326. No gene is listed for this step.
2. D-Mannose 6-phosphate <=> D-Mannose 1-phosphate (R01818, EC 5.4.2.8). Catalysed by phosphomannomutase: J2J99_16965.
3. D-Mannose 1-phosphate <=> GDP-mannose. GTP + D-Mannose 1-phosphate <=> Diphosphate + GDP-mannose (R00885, EC 2.7.7.13). Catalysed by mannose-1-phosphate guanylyltransferase: J2J99_16970, J2J99_22630.

Further reactions
* UDP-glucuronate <=> UDP-D-galacturonate (R01385, EC 5.1.3.6). Catalysed by UDP-glucuronate 4-epimerase: J2J99_16985, J2J99_22540.
* UDP-glucose <=> UDP-alpha-D-galactose (R00291, EC 5.1.3.2). Catalysed by UDP-glucose 4-epimerase: J2J99_16725, galE (J2J99_02980), galE (J2J99_21230), galE (J2J99_22635).
* N-Acetyl-D-glucosamine 6-phosphate => D-Glucosamine 6-phosphate. N-Acetyl-D-glucosamine 6-phosphate + H2O <=> D-Glucosamine 6-phosphate + Acetate (R02059, EC 3.5.1.25). Catalysed by N-acetylglucosamine-6-phosphate deacetylase: nagA (J2J99_21515).
* N-Acetyl-D-glucosamine => N-Acetyl-alpha-D-glucosamine 1-phosphate. N-Acetyl-D-glucosamine + ATP <=> N-Acetyl-alpha-D-glucosamine 1-phosphate + ADP (R08968, EC 2.7.1.162, 2.7.1.-). Catalysed by N-acetylmuramate 1-kinase: tsaE.
* D-Glucosamine => D-Glucosamine 6-phosphate. ATP + D-Glucosamine <=> ADP + D-Glucosamine 6-phosphate (R01961, EC 2.7.1.8). Catalysed by glucosamine kinase: J2J99_15275, J2J99_30415.
* Chitobiose => N-Acetyl-D-glucosamine. Chitobiose + H2O <=> 2 N-Acetyl-D-glucosamine (R00022, EC 3.2.1.52). Catalysed by beta-N-acetylhexosaminidase: nagZ (J2J99_09450), J2J99_28170; hexosaminidase: J2J99_28645.
* alpha-D-Glucose 6-phosphate <=> beta-D-Fructose 6-phosphate (R02740, EC 5.3.1.9). Catalysed by glucose-6-phosphate isomerase: pgi (J2J99_02550).
* alpha-D-Glucose 6-phosphate <=> D-Fructose 6-phosphate (R13199, EC 5.3.1.9). Catalysed by glucose-6-phosphate isomerase: pgi.
* D-Glucose 1-phosphate <=> ADP-glucose. ATP + D-Glucose 1-phosphate <=> Diphosphate + ADP-glucose (R00948, EC 2.7.7.27). Catalysed by glucose-1-phosphate adenylyltransferase: glgC (J2J99_19065).
* D-Glucose 1-phosphate => dTDP-glucose. dTTP + D-Glucose 1-phosphate <=> Diphosphate + dTDP-glucose (R02328, EC 2.7.7.24). Catalysed by glucose-1-phosphate thymidylyltransferase: rfbA (J2J99_03990), rfbA (J2J99_07780).
* UDP-glucose => UDP-6-sulfoquinovose. UDP-glucose + Sulfite <=> UDP-6-sulfoquinovose + H2O (R05775, EC 3.13.1.1). Catalysed by UDP-sulfoquinovose synthase: J2J99_18370.
* 1,4-beta-D-Xylan => D-Xylose. D-Xylose + 1,4-beta-D-Xylan <=> 1,4-beta-D-Xylan + H2O (R01433, EC 3.2.1.37). Catalysed by xylan 1,4-beta-xylosidase: J2J99_12790.
* Arabinan => L-Arabinose. Arabinan + H2O <=> Arabinan + L-Arabinose (R01762, EC 3.2.1.55). Catalysed by alpha-L-arabinofuranosidase: J2J99_27650.
* D-Mannose => D-Mannose 6-phosphate. Protein N(pi)-phospho-L-histidine + D-Mannose <=> Protein histidine + D-Mannose 6-phosphate (R02630, EC 2.7.1.191). Catalysed by mannose PTS system EIIA component: J2J99_00170.
* D-Fructose => D-Fructose 6-phosphate. ATP + D-Fructose <=> ADP + D-Fructose 6-phosphate (R00760, EC 2.7.1.4). Catalysed by fructokinase: J2J99_02540, J2J99_32100.

Modules complete in this genome
* UDP-Glc biosynthesis, Glc => UDP-Glc (M00549)
* UDP-GlcNAc biosynthesis, prokaryotes, Fru-6P => UDP-GlcNAc (M00909)
* UDP-MurNAc biosynthesis, Fru-6P => UDP-MurNAc (M00995)
* UDP-Xyl/L-Ara biosynthesis, UDP-Glc => UDP-Xyl => UDP-L-Ala (M00997)
* UDP-GlcA/GalA biosynthesis, UDP-Glc => UDP-GlcA => UDP-GalA (M00999)
